One subsystem of EMBL GEMs Ahrensia kielensis DSM 5890, a genome-scale metabolic model of Ahrensia kielensis DSM 5890: 10 reactions and 6 genes.
The model file names no subsystems; reactions are grouped by the subsystem or pathway that their identifiers have in BiGG, VMH, KEGG or MetaCyc, so a group may be only a fragment of its pathway.

1. Aldehyde dehydrogenase  propanal  NAD
   H2O + NAD+ + Propanal => 2 H+ + NADH + Propionate (n-C3:0)  (cytosol)
   Genes: WP_018689512.1

2. Aldehyde dehydrogenase  aminoacetaldehyde  NAD
   H2O + NAD+ + Aminoacetaldehyde => Glycine + H+ + NADH  (cytosol)
   Genes: WP_018689512.1

3. Aldehyde dehydrogenase  hexanal  NAD, EC 1.2.1.3, 1.2.1.36, 1.2.1.48
   H2O + NAD+ + Hexanal => 2 H+ + Hexanoate (n-C6:0) + NADH  (cytosol)
   Genes: WP_018689512.1

4. FORAMD, EC 3.5.1.49
   H2O + Formamide => Formate + Ammonium  (cytosol)
   Genes: WP_018689610.1

5. Galactarate dehydratase, EC 4.2.1.42
   D Galactarate => H2O + 5 Dehydro 4 deoxy D glucarate  (cytosol)
   Genes: WP_018689284.1

6. 5 dehydro 4 deoxyglucarate aldolase, EC 4.1.2.20
   5 Dehydro 4 deoxy D glucarate => Pyruvate + 2 Hydroxy 3 oxopropanoate  (cytosol)

7. 2 hydroxy 3 oxopropionate reductase  NAD, EC 1.1.1, 1.1.1.60
   (R)-Glycerate + NAD+ <=> H+ + NADH + 2 Hydroxy 3 oxopropanoate  (cytosol)
   Genes: WP_018690007.1

8. Inositol catabolic reactions  lumped
   ATP + 2-Inosose => ADP + Dihydroxyacetone phosphate + 2 H+ + Malonate semialdehyde  (cytosol)

9. Maltodextrin glucosidase  dextrin
   2 H2O + Dextrin => 2 D-Glucose  (cytosol)
   Genes: WP_018689501.1

10. Tartrate decarboxylase, EC 4.1.1.73
   H+ + L-tartrate => CO2 + (R)-Glycerate  (cytosol)
   Genes: WP_018689297.1

Genes: WP_018689512.1, WP_018689610.1, WP_018689284.1, WP_018690007.1, WP_018689501.1, WP_018689297.1

Subsystem: Carbohydrates and related molecules